Nitrogen metabolism - Vagococcus lutrae
KEGG pathway vlu00910
Organism: Vagococcus lutrae (Prokaryotes > Bacteria > Bacilli > Vagococcus)
Projected from a reference pathway through KEGG orthologs, so not all of it need apply to this organism.
Only part of this genome's gene assignments is listed here.
Class: Metabolism > Energy metabolism

[Reactions]
* Carbamoyl phosphate => Carbamate. ATP + Carbamate <=> ADP + Carbamoyl phosphate (R01395, EC 2.7.2.2). Catalysed by carbamate kinase: arcC (M2919_06905).
* Ammonia => L-Glutamine. ATP + L-Glutamate + Ammonia <=> ADP + Orthophosphate + L-Glutamine (R00253, EC 6.3.1.2). Catalysed by glutamine synthetase: glnA (M2919_02910).
* L-Glutamate <=> Ammonia. L-Glutamate + NADP+ + H2O <=> 2-Oxoglutarate + Ammonia + NADPH + H+ (R00248, EC 1.4.1.4). Catalysed by glutamate dehydrogenase (NADP+): gdhA (M2919_09260).
* CO2 => HCO3-. HCO3- + H+ <=> CO2 + H2O (R10092, EC 4.2.1.1). Catalysed by carbonic anhydrase: M2919_01750.
